EMBL GEMs Arenitalea lutea P7 3 5: Murein Recycling
Organism: Arenitalea lutea P7 3 5
10 reactions and 10 genes.
The model file names no subsystems; reactions are grouped by the subsystem or pathway that their identifiers have in BiGG, VMH, KEGG or MetaCyc, so a group may be only a fragment of its pathway.

1. D-alanine-D-alanine dipeptidase, EC 3.4.13.22
   D-Alanyl-D-alanine + H2O -> 2 D-Alanine  (cytosol)
   Genes: WP_019387409.1

2. L-alanyl-gamma-L-glutamate peptidase, EC 3.4.13.18
   L-alanine-L-glutamate + H2O -> L-Alanine + L-Glutamate  (cytosol)
   Genes: WP_019387156.1

3. Murein L,D-endopeptidase (murein3px3p) (periplasm)
   H2O + Two disacharide linked murein units, tripeptide crosslinked tripeptide (A2pm->A2pm) (middle of chain) -> Two linked disacharide tripeptide murein units (uncrosslinked, middle of chain)  (periplasm)
   Genes: WP_019387451.1 or WP_019387867.1 or WP_019387995.1 or WP_019388049.1 or WP_019388267.1

4. Murein lytic transglycosylase (murein3p3p) (periplasm)
   Two linked disacharide tripeptide murein units (uncrosslinked, middle of chain) -> 2 N-Acetyl-D-glucosamine(anhydrous)N-Acetylmuramyl-tripeptide  (periplasm)
   Genes: WP_019387992.1

5. N-Acetyl-D-glucosamine(anhydrous)N-Acetylmuramyl-tripeptide amidase (periplasm)
   N-Acetyl-D-glucosamine(anhydrous)N-Acetylmuramyl-tripeptide + H2O -> L-alanine-D-glutamate-meso-2,6-diaminoheptanedioate + N-Acetyl-D-glucosamine(anhydrous)N-Acetylmuramic acid  (periplasm)
   Genes: WP_019386410.1

6. Tripeptide (LalaDgluMdap) transport via ABC system (periplasm)
   ATP [cytosol] + H2O [cytosol] + L-alanine-D-glutamate-meso-2,6-diaminoheptanedioate [periplasm] -> L-alanine-D-glutamate-meso-2,6-diaminoheptanedioate [cytosol] + ADP [cytosol] + H+ [cytosol] + Phosphate [cytosol]

7. UDP-N-acetylmuramate:L-alanyl-gamma-D-glutamyl-meso-diaminopimelate ligase
   L-alanine-D-glutamate-meso-2,6-diaminoheptanedioate + ATP + UDP-N-acetylmuramate -> ADP + H+ + Phosphate + UDP-N-acetylmuramoyl-L-alanyl-D-gamma-glutamyl-meso-2,6-diaminopimelate  (cytosol)
   Genes: WP_019386248.1

8. Murein L,D-endopeptidase (murein5px3p) (periplasm)
   H2O + Two disacharide linked murein units, pentapeptide corsslinked tripeptide (A2pm->A2pm) (middle of chain) -> Two linked disacharide pentapeptide and tripeptide murein units (uncrosslinked, middle of chain)  (periplasm)
   Genes: WP_019387451.1 or WP_019387867.1 or WP_019387995.1 or WP_019388049.1 or WP_019388267.1

9. Murein lytic transglycosylase (murein4p3p) (periplasm)
   Two linked disacharide tetrapeptide and tripeptide murein units (uncrosslinked, middle of chain) -> N-Acetyl-D-glucosamine(anhydrous)N-Acetylmuramyl-tripeptide + N-Acetyl-D-glucosamine(anhydrous)N-Acetylmuramyl-tetrapeptide  (periplasm)
   Genes: WP_019387992.1

10. N-Acetyl-D-glucosamine(anhydrous)N-Acetylmuramyl-tetrapeptide amidase (periplasm)
   N-Acetyl-D-glucosamine(anhydrous)N-Acetylmuramyl-tetrapeptide + H2O -> L-alanine-D-glutamate-meso-2,6-diaminoheptanedioate-D-alanine + N-Acetyl-D-glucosamine(anhydrous)N-Acetylmuramic acid  (periplasm)
   Genes: WP_019386410.1

Genes: WP_019386410.1, WP_019387409.1, WP_019387156.1, WP_019387451.1, WP_019387867.1, WP_019387995.1, WP_019388049.1, WP_019388267.1, WP_019387992.1, WP_019386248.1